# FGF2
Organism: Bos taurus
Protein name: Fibroblast growth factor 2

Receptors in cell-cell communication lists:
CD44 (CD44 antigen): listed by ConnectomeDB2025; inferred from the human pair; PMID 7532176
CSPG4: listed by ConnectomeDB2025; inferred from the human pair; PMID 23124902
FGFR1: listed by ConnectomeDB2025; inferred from the human pair; PMID 10950949, 21914781, 24509440
FGFR2: listed by ConnectomeDB2025; inferred from the human pair; PMID 10950949
FGFR3: listed by ConnectomeDB2025; inferred from the human pair; PMID 10574949, 21894939
FGFR4: listed by ConnectomeDB2025; inferred from the human pair; PMID 10950949, 8530375
FGFRL1: listed by ConnectomeDB2025; inferred from the human pair; PMID 11418238
GPC4: listed by ConnectomeDB2025; inferred from the human pair; PMID 11066092
ITGAV (Integrin alpha-V): listed by ConnectomeDB2025; inferred from the human pair; PMID 28302677
ITGB3: listed by ConnectomeDB2025; inferred from the human pair; PMID 28302677
LYVE1 (Lymphatic vessel endothelial hyaluronic acid receptor 1): listed by ConnectomeDB2025; inferred from the human pair; PMID 23264596
NRP1: listed by ConnectomeDB2025; inferred from the human pair; PMID 15695515
SDC1 (Syndecan-1): listed by ConnectomeDB2025; inferred from the human pair; PMID 15226297, 16982797
SDC2 (Syndecan-2): listed by ConnectomeDB2025; inferred from the human pair; PMID 7524669
SDC3: listed by ConnectomeDB2025; inferred from the human pair; PMID 8344959
SDC4: listed by ConnectomeDB2025; inferred from the human pair; PMID 15226297, 8621465
TGFBR3: listed by ConnectomeDB2025; inferred from the human pair; PMID 24216509